MapMan bin: Amino acid metabolism > degradation > branched-chain amino acid > branched-chain alpha-keto acid dehydrogenase complex > E1 2-oxoisovalerate dehydrogenase subcomplex > subunit alpha
Species: Solanum lycopersicum
Database: MapMan bin assignment (PLAZA 5.0)
Identifier: 4.2.7.2.1.1
Parent bin: Amino acid metabolism > degradation > branched-chain amino acid > branched-chain alpha-keto acid dehydrogenase complex > E1 2-oxoisovalerate dehydrogenase subcomplex

Genes assigned to this bin (4):
LOC101267118 LOC101244007 LOC778303 LOC101254378
